Organism: Chondrus crispus
Source: MapMan bin assignment (Mercator4 X4, Ensembl Plants 39)

Genes assigned to this bin (1):
- CHC_T00009354001 (exosome component 1 Csl1)

MapMan bin: RNA processing > RNA decay > exosome complex > EXO9 core complex > CSL4 component
Identifier: 16.8.1.1.8
Parent bin: RNA processing > RNA decay > exosome complex > EXO9 core complex
